A KEGG organism pathway
Organism: Methanomicrobium antiquum (Prokaryotes > Archaea > Methanobacteriota > Methanomicrobium)
The steps and any description are KEGG's general ones. This genome's genes are matched to them by orthology.

## Reaction sequence 1 (genes listed for only part of it)
1) D-Glucose 1-phosphate => dTDP-glucose. dTTP + D-Glucose 1-phosphate <=> Diphosphate + dTDP-glucose (R02328, EC 2.7.7.24). Catalysed by glucose-1-phosphate thymidylyltransferase: L1994_08265; UDP-N-acetylglucosamine diphosphorylase / glucose-1-phosphate thymidylyltransferase / UDP-N-acetylgalactosamine diphosphorylase / glucosamine-1-phosphate N-acetyltransferase / galactosamine-1-phosphate N-acetyltransferase: L1994_08270.
2) dTDP-glucose => dTDP-4-oxo-6-deoxy-D-glucose. dTDP-glucose <=> dTDP-4-oxo-6-deoxy-D-glucose + H2O (R06513, EC 4.2.1.46). Catalysed by dTDP-glucose 4,6-dehydratase: L1994_03110.
3) dTDP-4-oxo-6-deoxy-D-glucose => dTDP-4-dehydro-beta-L-rhamnose. Reaction R06514. No gene is listed for this step.
4) dTDP-4-dehydro-beta-L-rhamnose => dTDP-L-rhamnose. Reaction R02777. No gene is listed for this step.

The pathway described above: Polyketide sugar unit biosynthesis - Methanomicrobium antiquum
KEGG pathway manq00523
Class: Metabolism > Metabolism of terpenoids and polyketides
